MapMan bin: Solute transport > carrier-mediated transport > OPT family > oligopeptide transporter (OPT)
Species: Setaria italica
Database: MapMan bin assignment (PLAZA 5.0)
Identifier: 24.2.10.2
Parent bin: Solute transport > carrier-mediated transport > OPT family

Genes assigned to this bin (8):
Seita.1G282300, Seita.4G015100, Seita.6G193400, Seita.9G090100, Seita.6G111800, Seita.5G235800, Seita.7G220900, Seita.1G282400
